Pathway: Taurine and hypotaurine metabolism - Lysinibacillus agricola
KEGG pathway lagr00430
Organism: Lysinibacillus agricola (Prokaryotes > Bacteria > Bacilli > Lysinibacillus)
Genes are placed on KEGG's reference pathway by orthology. The organism may not use every step.
Class: Metabolism > Metabolism of other amino acids

## Reactions
Acetyl-CoA <=> Acetyl phosphate. Acetyl-CoA + Orthophosphate <=> CoA + Acetyl phosphate (R00230, EC 2.3.1.8). Catalysed by putative phosphotransacetylase: FJQ98_09120, FJQ98_09125.
Taurine + Pyruvate <=> Sulfoacetaldehyde + L-Alanine (R05652, EC 2.6.1.77). Catalysed by taurine-pyruvate aminotransferase: FJQ98_03095.
L-Alanine <=> Pyruvate. L-Alanine + NAD+ + H2O <=> Pyruvate + Ammonia + NADH + H+ (R00396, EC 1.4.1.1). Catalysed by alanine dehydrogenase: ald (FJQ98_17605), ald (FJQ98_21685).
